Organism: Tumebacillus avium. Proteins placed by automatic annotation (unreviewed entries).

Sub-pathway: iminoaspartate from L-aspartate (oxidase route)
Step 1 of 1: L-aspartate oxidase (EC 1.4.3.16). Genes: CBW65_05420 (A0A1Y0IJX7)
  L-aspartate + O2 = iminosuccinate + H2O2 [RHEA:25876]

Sub-pathway: nicotinate D-ribonucleotide from nicotinate
Step 1 of 1: nicotinate phosphoribosyltransferase (EC 6.3.4.21). Genes: CBW65_06365 (A0A1Y0IN26)
  5-phospho-alpha-D-ribose 1-diphosphate + nicotinate + ATP + H2O = nicotinate beta-D-ribonucleotide + ADP + phosphate + diphosphate [RHEA:36163]

Sub-pathway: quinolinate from L-kynurenine
Step 2 of 3: kynureninase (EC 3.7.1.3). Genes: kynU (CBW65_18810, A0A1Y0IQB0)
  3-hydroxy-L-kynurenine + H2O = 3-hydroxyanthranilate + L-alanine + H(+) [RHEA:25143]
  L-kynurenine + H2O = anthranilate + L-alanine + H(+) [RHEA:16813]

Sub-pathway: quinolinate from iminoaspartate
Step 1 of 1: quinolinate synthase (EC 2.5.1.72). Genes: nadA (CBW65_05425, A0A1Y0IJ89)
  iminosuccinate + dihydroxyacetone phosphate = quinolinate + phosphate + 2 H2O + H(+) [RHEA:25888]

Sub-pathway: nicotinate D-ribonucleotide from quinolinate
Step 1 of 1: nicotinate-nucleotide diphosphorylase (carboxylating) (EC 2.4.2.19). Genes: CBW65_05415 (A0A1Y0IKJ9)
  nicotinate beta-D-ribonucleotide + CO2 + diphosphate = quinolinate + 5-phospho-alpha-D-ribose 1-diphosphate + 2 H(+) [RHEA:12733]

Sub-pathway: deamido-NAD(+) from nicotinate D-ribonucleotide
Step 1 of 1: nicotinate-nucleotide adenylyltransferase (EC 2.7.7.18). Genes: nadD (CBW65_22850, A0A1Y0IUQ8)
  nicotinate beta-D-ribonucleotide + ATP + H(+) = deamido-NAD(+) + diphosphate [RHEA:22860]

Sub-pathway: NAD(+) from deamido-NAD(+) (ammonia route)
Step 1 of 1: NAD(+) synthase (EC 6.3.1.5). Genes: CBW65_22730 (A0A1Y0IVT8)
  deamido-NAD(+) + NH4(+) + ATP = AMP + diphosphate + NAD(+) + H(+) [RHEA:21188]

Pathway: NAD(+) biosynthesis (cofactor biosynthesis) in Tumebacillus avium.
